MapMan bin: RNA biosynthesis > transcriptional regulation > bZIP  transcription factor superfamily > TGA transcription factor activity > transcription factor (TGA)
Species: Arabidopsis thaliana
Database: MapMan bin assignment (MapMan store resource 532)
Identifier: 15.5.4.4.1
Parent bin: RNA biosynthesis > transcriptional regulation > bZIP  transcription factor superfamily > TGA transcription factor activity

Genes assigned to this bin (10):
- AHBP-1B (bZIP transcription factor family protein)
- OBF5 (OCS-element binding factor 5)
- PAN (bZIP transcription factor family protein)
- TGA1 (bZIP transcription factor family protein)
- TGA10 (bZIP transcription factor family protein)
- TGA3 (transcription factor TGA3)
- TGA4 (TGACG motif-binding factor 4)
- TGA6 (TGACG motif-binding factor 6)
- TGA7 (bZIP transcription factor family protein)
- TGA9 (bZIP transcription factor family protein)
